Pathway: Base excision repair - Svornostia abyssi
KEGG pathway pbaj03410
Organism: Svornostia abyssi (Prokaryotes > Bacteria > Actinomycetota > Svornostia)
The steps and any description are KEGG's general ones. This genome's genes are matched to them by orthology.
Class: Genetic Information Processing > Replication and repair

## Genes
* LRS13_05350: hypothetical protein [K10773; EC 3.2.2.-, 4.2.99.18]
* LRS13_19240: A/G-specific adenine glycosylase [K03575; EC 3.2.2.31]
* LRS13_16585: DNA-3-methyladenine glycosylase [K03652; EC 3.2.2.21]
* LRS13_07835: DNA-formamidopyrimidine glycosylase [K10563; EC 3.2.2.23, 4.2.99.18]
* LRS13_14045: hypothetical protein [K10563; EC 3.2.2.23, 4.2.99.18]
* mutM (LRS13_18190): bifunctional DNA-formamidopyrimidine glycosylase/DNA-(apurinic or apyrimidinic site) lyase [K10563; EC 3.2.2.23, 4.2.99.18]
* LRS13_01995: hypothetical protein [K05522; EC 3.2.2.-, 4.2.99.18]
* LRS13_05590: hypothetical protein [K05522; EC 3.2.2.-, 4.2.99.18]
* LRS13_22990: DNA-3-methyladenine glycosylase [K01247; EC 3.2.2.21]
* LRS13_01910: uracil-DNA glycosylase [K21929; EC 3.2.2.27]
* LRS13_19180: uracil-DNA glycosylase [K21929; EC 3.2.2.27]
* xth (LRS13_10430): exodeoxyribonuclease III [K01142; EC 3.1.11.2]
* LRS13_16215: deoxyribonuclease IV [K01151; EC 3.1.21.2]
* polA (LRS13_19430): DNA polymerase I [K02335; EC 2.7.7.7]
* recJ (LRS13_17850): single-stranded-DNA-specific exonuclease RecJ [K07462; EC 3.1.-.-]
* ligA (LRS13_23820): NAD-dependent DNA ligase LigA [K01972; EC 6.5.1.2]
